Pathway: D-Amino acid metabolism - Bradyrhizobium septentrionale
KEGG pathway bsep00470
Organism: Bradyrhizobium septentrionale (Prokaryotes > Bacteria > Alphaproteobacteria > Bradyrhizobium)
The steps and any description are KEGG's general ones. This genome's genes are matched to them by orthology.
Class: Metabolism > Metabolism of other amino acids

Reactions:
D-Ornithine <=> 5-Amino-2-oxopentanoic acid. D-Ornithine + 2-Oxo acid <=> 5-Amino-2-oxopentanoic acid + D-Amino acid (R02459, EC 2.6.1.21). Catalysed by D-alanine transaminase: HAP48_0021590.
D-Arginine <=> 5-Guanidino-2-oxopentanoate. D-Arginine + 2-Oxo acid <=> 5-Guanidino-2-oxopentanoate + D-Amino acid (R02924, EC 2.6.1.21). Catalysed by D-alanine transaminase: HAP48_0021590.
L-Alanine <=> D-Alanine (R00401, EC 5.1.1.1). Catalysed by alanine racemase: alr (HAP48_0005925), alr (HAP48_0035915).
D-Alanine <=> Pyruvate. D-Alanine + 2-Oxoglutarate <=> Pyruvate + D-Glutamate (R01148, EC 2.6.1.21). Catalysed by D-alanine transaminase: HAP48_0021590.
D-Alanine => D-Alanyl-D-alanine. ATP + 2 D-Alanine <=> ADP + Orthophosphate + D-Alanyl-D-alanine (R01150, EC 6.3.2.4). Catalysed by D-alanine-D-alanine ligase: HAP48_0002760, HAP48_0018475, HAP48_0040090.
D-Alanine <=> Pyruvate. D-Amino acid + Pyruvate <=> 2-Oxo acid + D-Alanine (R01344, EC 2.6.1.21). Catalysed by D-alanine transaminase: HAP48_0021590.
L-Aspartate <=> D-Aspartate (R00491, EC 5.1.1.13). Catalysed by aspartate racemase: HAP48_0005015.
D-Glutamine => D-Glutamate. D-Glutamine + H2O <=> D-Glutamate + Ammonia (R01579, EC 3.5.1.2). Catalysed by glutaminase: glsA (HAP48_0034615), glsA (HAP48_0043740); phosphoribosylformylglycinamidine synthase subunit PurQ / glutaminase: purQ (HAP48_0046280).
D-Glutamate => UDP-N-acetylmuramoyl-L-alanyl-D-glutamate. ATP + UDP-N-acetylmuramoyl-L-alanine + D-Glutamate <=> ADP + Orthophosphate + UDP-N-acetylmuramoyl-L-alanyl-D-glutamate (R02783, EC 6.3.2.9). Catalysed by UDP-N-acetylmuramoylalanine--D-glutamate ligase: murD (HAP48_0002800).
N-Acetyl-D-glutamate <=> N-Acetyl-L-glutamate (R13097, EC 5.1.1.25). Catalysed by L-Ala-D/L-Glu epimerase / N-acetyl-D-glutamate racemase: HAP48_0047155.
L-Glutamate <=> D-Glutamate (R00260, EC 5.1.1.3). Catalysed by glutamate racemase: murI (HAP48_0046060).
D-Phenylalanine => Phenylpyruvate. D-Phenylalanine + H2O + Quinone <=> Phenylpyruvate + Ammonia + Hydroquinone (R01374, EC 1.4.5.1). Catalysed by D-amino-acid dehydrogenase: HAP48_0025980, HAP48_0034205, HAP48_0045530.
D-Phenylalanine <=> Phenylpyruvate. D-Phenylalanine + 2-Oxoglutarate <=> Phenylpyruvate + D-Glutamate (R01582, EC 2.6.1.21). Catalysed by D-alanine transaminase: HAP48_0021590.
LL-2,6-Diaminoheptanedioate <=> meso-2,6-Diaminoheptanedioate (R02735, EC 5.1.1.7). Catalysed by diaminopimelate epimerase: dapF (HAP48_0014295).
meso-2,6-Diaminoheptanedioate => L-Lysine. meso-2,6-Diaminoheptanedioate <=> L-Lysine + CO2 (R00451, EC 4.1.1.20). Catalysed by diaminopimelate decarboxylase: lysA (HAP48_0010210).
D-Lysine => 6-Amino-2-oxohexanoate. D-Lysine + 2-Oxo acid <=> 6-Amino-2-oxohexanoate + D-Amino acid (R02851, EC 2.6.1.21). Catalysed by D-alanine transaminase: HAP48_0021590.
